Organism: Leishmania orientalis. Proteins placed by automatic annotation (unreviewed entries).

Sub-pathway: succinate from succinyl-CoA (ligase route)
Step 1 of 1: succinate--CoA ligase (ADP-forming) (EC 6.2.1.5). Genes: LSCM4_04573 (A0A836GR34), LSCM4_00315 (A0A836K996), LSCM4_04572 (A0A836KT73)
  succinate + ATP + CoA = succinyl-CoA + ADP + phosphate [RHEA:17661]

Sub-pathway: fumarate from succinate (eukaryal route)
Step 1 of 1: succinate dehydrogenase (EC 1.3.5.1). Genes: LSCM4_05457 (A0A836KTW4)
  a quinone + succinate = fumarate + a quinol [RHEA:40523]

Pathway: tricarboxylic acid cycle (carbohydrate metabolism) in Leishmania orientalis.
